NAD(+) biosynthesis in Brevundimonas naejangsanensis

Class: Cofactor biosynthesis. Proteins placed by automatic annotation (unreviewed entries).

Sub-pathway: iminoaspartate from L-aspartate (oxidase route)
Step 1 of 1: L-aspartate oxidase (EC 1.4.3.16). Genes: DA69_10080 (A0A172Y774), D8I30_07370 (A0A494RFB3)
  L-aspartate + O2 = iminosuccinate + H2O2 [RHEA:25876]

Sub-pathway: nicotinate D-ribonucleotide from nicotinate
Step 1 of 1: nicotinate phosphoribosyltransferase (EC 6.3.4.21). Genes: pncB (DA69_09650, A0A172Y759), pncB (D8I30_02445, A0A494RDG1)
  5-phospho-alpha-D-ribose 1-diphosphate + nicotinate + ATP + H2O = nicotinate beta-D-ribonucleotide + ADP + phosphate + diphosphate [RHEA:36163]

Sub-pathway: quinolinate from iminoaspartate
Step 1 of 1: quinolinate synthase (EC 2.5.1.72). Genes: nadA (DA69_10090, A0A172Y9Q4), nadA (D8I30_07360, A0A494RIG1)
  iminosuccinate + dihydroxyacetone phosphate = quinolinate + phosphate + 2 H2O + H(+) [RHEA:25888]

Sub-pathway: nicotinate D-ribonucleotide from quinolinate
Step 1 of 1: nicotinate-nucleotide diphosphorylase (carboxylating) (EC 2.4.2.19). Genes: DA69_10075 (A0A172Y786), nadC (D8I30_07375, A0A494RHW5)
  nicotinate beta-D-ribonucleotide + CO2 + diphosphate = quinolinate + 5-phospho-alpha-D-ribose 1-diphosphate + 2 H(+) [RHEA:12733]

Sub-pathway: deamido-NAD(+) from nicotinate D-ribonucleotide
Step 1 of 1: nicotinate-nucleotide adenylyltransferase (EC 2.7.7.18). Genes: nadD (DA69_11000, A0A172Y7R1), nadD (D8I30_03830, A0A494RIW5)
  nicotinate beta-D-ribonucleotide + ATP + H(+) = deamido-NAD(+) + diphosphate [RHEA:22860]

Sub-pathway: NAD(+) from deamido-NAD(+) (L-Gln route)
Step 1 of 1: NAD(+) synthase (glutamine-hydrolyzing) (EC 6.3.5.1). Genes: nadE (DA69_12520, A0A172Y9V4), nadE (D8I30_05505, A0A494RED0)
  deamido-NAD(+) + L-glutamine + ATP + H2O = L-glutamate + AMP + diphosphate + NAD(+) + H(+) [RHEA:24384]
